AGORA2 Collinsella tanakaei YIT 12063: NAD metabolism
Organism: Collinsella tanakaei YIT 12063
17 reactions and 17 genes.

1. L-aspartate oxidase (ASPO6), EC 1.4.3.16
   L-aspartate + O2 -> Hydrogen peroxide + H+ + Iminoaspartate  (cytosol)
   Genes: 742742.3.1070.peg

2. quinolinate synthase (QULNS), EC 4.1.99.-
   Dihydroxyacetone phosphate + Iminoaspartate -> 2 H2O + phosphate + quinolinate(2-)  (cytosol)
   Genes: 742742.3.1069.peg

3. Nicotinate-Nucleotide Diphosphorylase (Carboxylating) (NNDPR), EC 2.4.2.19
   2 H+ + 5-Phospho-alpha-D-ribose 1-diphosphate + quinolinate(2-) -> CO2 + Nicotinate D-ribonucleotide + Diphosphate  (cytosol)
   Genes: 742742.3.1071.peg

4. Nicotinate-Nucleotide Adenylyltransferase (NNATr), EC 2.7.7.1, 2.7.7.18
   ATP + H+ + Nicotinate D-ribonucleotide -> Deamino-NAD+ + Diphosphate  (cytosol)
   Genes: 742742.3.188.peg

5. NAD synthase (nh3) (NADS1), EC 6.3.1.5, 6.3.5.1
   ATP + Deamino-NAD+ + Ammonium -> AMP + H+ + NAD+ + Diphosphate  (cytosol)
   Genes: 742742.3.157.peg

6. NAD Synthase (Glutamine-Hydrolysing) (NADS2), EC 6.3.5.1
   ATP + Deamino-NAD+ + L-glutamine + H2O -> AMP + L-glutamate + H+ + NAD+ + Diphosphate  (cytosol)
   Genes: g.27481.CDS.326

7. Nicotinate-nucleotide dimethylbenzimidazole phosphoribosyltransferase (NNDMBRT), EC 2.4.2.21
   5,6-Dimethylbenzimidazole + Nicotinate D-ribonucleotide -> N1-(5-Phospho-alpha-D-ribosyl)-5,6-dimethylbenzimidazole + H+ + Nicotinate  (cytosol)
   Genes: g.27481.CDS.1485

8. NAPRTase (NAPRT), EC 2.4.2.11
   H+ + Nicotinate + 5-Phospho-alpha-D-ribose 1-diphosphate -> Nicotinate D-ribonucleotide + Diphosphate  (cytosol)
   Genes: g.27481.CDS.1280

9. Nicotinate D-Ribonucleotide Phosphohydrolase (NT5C), EC 3.1.3.-, 3.1.3.5
   H2O + Nicotinate D-ribonucleotide -> Nicotinate D-ribonucleoside + phosphate  (cytosol)
   Genes: g.27481.CDS.2077

10. nucleotide phosphatase (NP1_r), EC 2.4.2.1
   H+ + Nicotinate + alpha-D-Ribose 1-phosphate <-> Nicotinate D-ribonucleoside + phosphate  (cytosol)
   Genes: g.27481.CDS.601 or g.27481.CDS.660 or g.27481.CDS.1172

11. L-aspartate oxidase (ASPO7), EC 1.4.3.16
   L-aspartate + FMN -> Reduced FMN + H+ + Iminoaspartate  (cytosol)
   Genes: 742742.3.peg.1070

12. NAD Kinase (NADK), EC 2.7.1.23
   ATP + NAD+ -> ADP + H+ + NADP+  (cytosol)
   Genes: g.27481.CDS.72

13. NAD kinase (dTTP) (NADK2), EC 2.7.1.23
   dTTP + NAD+ -> dTDP + H+ + NADP+  (cytosol)
   Genes: g.27481.CDS.72

14. nicotinamide-nucleotide adenylyltransferase (NMNAT), EC 2.7.7.1, 2.7.7.18
   ATP + H+ + NMN -> NAD+ + Diphosphate  (cytosol)
   Genes: g.27481.CDS.520

15. NMN phosphatase (NMNPH), EC 3.1.3.2
   ADP + H+ + NMN -> ATP + N-Ribosylnicotinamide  (cytosol)
   Genes: g.27481.CDS.93

16. Purine-Nucleoside Phosphorylase (PNP), EC 2.4.2.-, 2.4.2.1
   phosphate + N-Ribosylnicotinamide <-> H+ + Nicotinamide + alpha-D-Ribose 1-phosphate  (cytosol)
   Genes: g.27481.CDS.601 or g.27481.CDS.660 or g.27481.CDS.1172

17. nicotinamidase (NNAM), EC 3.5.1.19
   H2O + Nicotinamide -> Nicotinate + Ammonium  (cytosol)
   Genes: g.27481.CDS.1050